Minicystis-rosea (paromita98/RECONSTRUCTION-OF-GENOME-SCALE-METABOLIC-MODEL): mycolate biosynthesis
Organism: Minicystis rosea
65 reactions and 29 genes.

- ATP + H2CO3 + Propionyl-CoA → H+ + ADP + Phosphate + D-methylmalonyl-CoA in the cytosol. Propanoyl-CoA:carbon-dioxide ligase (ADP-forming) (EC 6.4.1.3), encoded by NZ_CP016211_1_14590056_14588518 or NZ_CP016211_1_15134941_15133583 or NZ_CP016211_1_2610312_2608828 or NZ_CP016211_1_9509500_9507977.
- H+ + NADH + (2E)-Dodecenoyl-[acp] → NAD + Dodecanoyl-ACP in the cytosol. Dodecanoyl-[acyl-carrier protein]:malonyl-CoA C-acyltransferase(decarboxylating, oxoacyl- and enoyl-reducing) (EC 2.3.1.86), encoded by NZ_CP016211_1_13304001_13305551 or NZ_CP016211_1_13551650_13550145 or NZ_CP016211_1_3178756_3177104 or NZ_CP016211_1_5282130_5280631 or NZ_CP016211_1_8035431_8036960 or NZ_CP016211_1_8438867_8440465 or NZ_CP016211_1_9373393_9375018.
- H+ + Dodecanoyl-ACP + Malonyl-acyl-carrierprotein- → CO2 + 3-oxotetradecanoyl-acp + ACP in the cytosol. dodecanoyl-[acyl-carrier-protein]:malonyl-[acyl-carrier-protein] C-acyltransferase (decarboxylating) (EC 2.3.1.86), encoded by NZ_CP016211_1_13304001_13305551 or NZ_CP016211_1_13551650_13550145 or NZ_CP016211_1_13983376_13982402 or NZ_CP016211_1_3178756_3177104 or NZ_CP016211_1_3443720_3442746 or NZ_CP016211_1_5282130_5280631 or NZ_CP016211_1_5654920_5653655 or NZ_CP016211_1_5961538_5960567 or NZ_CP016211_1_8035431_8036960 or NZ_CP016211_1_8438867_8440465 or NZ_CP016211_1_9373393_9375018.
- NADP + HMA ⇌ H+ + NADPH + 3-oxotetradecanoyl-acp in the cytosol. (3R)-3-Hydroxytetradecanoyl-[acyl-carrier-protein]:NADP+ oxidoreductase (EC 2.3.1.86), encoded by NZ_CP016211_1_13304001_13305551 or NZ_CP016211_1_13551650_13550145 or NZ_CP016211_1_3178756_3177104 or NZ_CP016211_1_3427563_3426823 or NZ_CP016211_1_5282130_5280631 or NZ_CP016211_1_8035431_8036960 or NZ_CP016211_1_8438867_8440465 or NZ_CP016211_1_9373393_9375018.
- Acetyl-CoA + ACP ⇌ CoA + Acetyl-ACP in the cytosol. acetyl-CoA:[acyl-carrier-protein] S-acetyltransferase (EC 2.3.1.38), encoded by (NZ_CP016211_1_11092982_11086092 or NZ_CP016211_1_3306683_3299469 or NZ_CP016211_1_3312991_3306824 or NZ_CP016211_1_3319440_3313033 or NZ_CP016211_1_3332032_3324326 or NZ_CP016211_1_3343126_3335324 or NZ_CP016211_1_3352576_3345668 or NZ_CP016211_1_946471_955791 or NZ_CP016211_1_958996_968469) and (NZ_CP016211_1_11097479_11094462 or NZ_CP016211_1_11100772_11097758 or NZ_CP016211_1_3324271_3321116).
- H+ + Malonyl-acyl-carrierprotein- + Acetyl-ACP → CO2 + Acetoacetyl-ACP + ACP in the cytosol. Acyl-[acyl-carrier-protein]:malonyl-[acyl-carrier-protein] C-acyltransferase (decarboxylating) (EC 2.3.1.86), encoded by NZ_CP016211_1_13304001_13305551 or NZ_CP016211_1_13551650_13550145 or NZ_CP016211_1_13983376_13982402 or NZ_CP016211_1_3178756_3177104 or NZ_CP016211_1_3443720_3442746 or NZ_CP016211_1_5282130_5280631 or NZ_CP016211_1_5654920_5653655 or NZ_CP016211_1_5961538_5960567 or NZ_CP016211_1_8035431_8036960 or NZ_CP016211_1_8438867_8440465 or NZ_CP016211_1_9373393_9375018.
- NADP + (R)-3-Hydroxybutanoyl-[acyl-carrier protein] ⇌ H+ + NADPH + Acetoacetyl-ACP in the cytosol. (3R)-3-Hydroxybutanoyl-[acyl-carrier protein]:NADP+ oxidoreductase (EC 2.3.1.86), encoded by NZ_CP016211_1_13304001_13305551 or NZ_CP016211_1_13551650_13550145 or NZ_CP016211_1_3178756_3177104 or NZ_CP016211_1_3427563_3426823 or NZ_CP016211_1_5282130_5280631 or NZ_CP016211_1_8035431_8036960 or NZ_CP016211_1_8438867_8440465 or NZ_CP016211_1_9373393_9375018.
- Malonyl-CoA + ACP → CoA + Malonyl-acyl-carrierprotein- in the cytosol. Malonyl-CoA:[acyl-carrier-protein] S-malonyltransferase (EC 2.3.1.86), encoded by NZ_CP016211_1_13304001_13305551 or NZ_CP016211_1_13551650_13550145 or NZ_CP016211_1_3178756_3177104 or NZ_CP016211_1_5282130_5280631 or NZ_CP016211_1_8035431_8036960 or NZ_CP016211_1_8438867_8440465 or NZ_CP016211_1_9373393_9375018.
- H+ + Octanoyl-ACP + Malonyl-acyl-carrierprotein- → CO2 + 3-oxodecanoyl-acp + ACP in the cytosol. Octanoyl-[acyl-carrier protein]:malonyl-[acyl-carrier-protein] C-acyltransferase (decarboxylating) (EC 2.3.1.86), encoded by NZ_CP016211_1_13304001_13305551 or NZ_CP016211_1_13551650_13550145 or NZ_CP016211_1_13983376_13982402 or NZ_CP016211_1_3178756_3177104 or NZ_CP016211_1_3443720_3442746 or NZ_CP016211_1_5282130_5280631 or NZ_CP016211_1_5654920_5653655 or NZ_CP016211_1_5961538_5960567 or NZ_CP016211_1_8035431_8036960 or NZ_CP016211_1_8438867_8440465 or NZ_CP016211_1_9373393_9375018.
- H+ + NADPH + 3-oxodecanoyl-acp → NADP + (R)-3-Hydroxydecanoyl-[acyl-carrier protein] in the cytosol. (3R)-3-Hydroxydecanoyl-[acyl-carrier-protein]:NADP+ oxidoreductase (EC 2.3.1.86), encoded by NZ_CP016211_1_13304001_13305551 or NZ_CP016211_1_13551650_13550145 or NZ_CP016211_1_3178756_3177104 or NZ_CP016211_1_3427563_3426823 or NZ_CP016211_1_5282130_5280631 or NZ_CP016211_1_8035431_8036960 or NZ_CP016211_1_8438867_8440465 or NZ_CP016211_1_9373393_9375018.
- (R)-3-Hydroxydecanoyl-[acyl-carrier protein] ⇌ H2O + (2E)-Decenoyl-[acp] in the cytosol. (3R)-3-Hydroxybutanoyl-[acyl-carrier-protein] hydro-lyase (EC 2.3.1.86), encoded by NZ_CP016211_1_13304001_13305551 or NZ_CP016211_1_13551650_13550145 or NZ_CP016211_1_3178756_3177104 or NZ_CP016211_1_5282130_5280631 or NZ_CP016211_1_8035431_8036960 or NZ_CP016211_1_8438867_8440465 or NZ_CP016211_1_9373393_9375018.
- H+ + NADH + (2E)-Decenoyl-[acp] → NAD + Decanoyl-ACP in the cytosol. Decanoyl-[acyl-carrier protein]:malonyl-CoA C-acyltransferase(decarboxylating, oxoacyl- and enoyl-reducing) (EC 2.3.1.86), encoded by NZ_CP016211_1_13304001_13305551 or NZ_CP016211_1_13551650_13550145 or NZ_CP016211_1_3178756_3177104 or NZ_CP016211_1_5282130_5280631 or NZ_CP016211_1_8035431_8036960 or NZ_CP016211_1_8438867_8440465 or NZ_CP016211_1_9373393_9375018.
- H+ + Decanoyl-ACP + Malonyl-acyl-carrierprotein- → CO2 + 3-oxododecanoyl-acp + ACP in the cytosol. Decanoyl-[acyl-carrier protein]:malonyl-[acyl-carrier-protein] C-acyltransferase (decarboxylating) (EC 2.3.1.86), encoded by NZ_CP016211_1_13304001_13305551 or NZ_CP016211_1_13551650_13550145 or NZ_CP016211_1_13983376_13982402 or NZ_CP016211_1_3178756_3177104 or NZ_CP016211_1_3443720_3442746 or NZ_CP016211_1_5282130_5280631 or NZ_CP016211_1_5654920_5653655 or NZ_CP016211_1_5961538_5960567 or NZ_CP016211_1_8035431_8036960 or NZ_CP016211_1_8438867_8440465 or NZ_CP016211_1_9373393_9375018.
- NADP + D-3-Hydroxydodecanoyl-[acp] ⇌ H+ + NADPH + 3-oxododecanoyl-acp in the cytosol. (3R)-3-Hydroxydodecanoyl-[acyl-carrier-protein]:NADP+ oxidoreductase (EC 2.3.1.86), encoded by NZ_CP016211_1_13304001_13305551 or NZ_CP016211_1_13551650_13550145 or NZ_CP016211_1_3178756_3177104 or NZ_CP016211_1_3427563_3426823 or NZ_CP016211_1_5282130_5280631 or NZ_CP016211_1_8035431_8036960 or NZ_CP016211_1_8438867_8440465 or NZ_CP016211_1_9373393_9375018.
- H+ + Myristoyl-ACP + Malonyl-acyl-carrierprotein- → CO2 + 3-oxohexadecanoyl-acp + ACP in the cytosol. Tetradecanoyl-[acyl-carrier protein]:malonyl-[acyl-carrier-protein] C-acyltransferase (decarboxylating) (EC 2.3.1.86), encoded by NZ_CP016211_1_13304001_13305551 or NZ_CP016211_1_13551650_13550145 or NZ_CP016211_1_13983376_13982402 or NZ_CP016211_1_3178756_3177104 or NZ_CP016211_1_3443720_3442746 or NZ_CP016211_1_5282130_5280631 or NZ_CP016211_1_5654920_5653655 or NZ_CP016211_1_5961538_5960567 or NZ_CP016211_1_8035431_8036960 or NZ_CP016211_1_8438867_8440465 or NZ_CP016211_1_9373393_9375018.
- NADP + R-3-hydroxypalmitoyl-acyl-carrierprotein- ⇌ H+ + NADPH + 3-oxohexadecanoyl-acp in the cytosol. (3R)-3-Hydroxypalmitoyl-[acyl-carrier-protein]:NADP+ oxidoreductase (EC 2.3.1.86), encoded by NZ_CP016211_1_13304001_13305551 or NZ_CP016211_1_13551650_13550145 or NZ_CP016211_1_3178756_3177104 or NZ_CP016211_1_3427563_3426823 or NZ_CP016211_1_5282130_5280631 or NZ_CP016211_1_8035431_8036960 or NZ_CP016211_1_8438867_8440465 or NZ_CP016211_1_9373393_9375018.
- H+ + Butyryl-ACP + Malonyl-acyl-carrierprotein- → CO2 + 3-Oxohexanoyl-[acp] + ACP in the cytosol. butyryl-[acyl-carrier protein]:malonyl-[acyl-carrier-protein] C-acyltransferase (decarboxylating) (EC 2.3.1.86), encoded by NZ_CP016211_1_13304001_13305551 or NZ_CP016211_1_13551650_13550145 or NZ_CP016211_1_13983376_13982402 or NZ_CP016211_1_3178756_3177104 or NZ_CP016211_1_3443720_3442746 or NZ_CP016211_1_5282130_5280631 or NZ_CP016211_1_5654920_5653655 or NZ_CP016211_1_5961538_5960567 or NZ_CP016211_1_8035431_8036960 or NZ_CP016211_1_8438867_8440465 or NZ_CP016211_1_9373393_9375018.
- NADP + D-3-Hydroxyhexanoyl-[acp] ⇌ H+ + NADPH + 3-Oxohexanoyl-[acp] in the cytosol. (3R)-3-Hydroxyhexanoyl-[acyl-carrier-protein]:NADP+ oxidoreductase (EC 2.3.1.86), encoded by NZ_CP016211_1_13304001_13305551 or NZ_CP016211_1_13551650_13550145 or NZ_CP016211_1_3178756_3177104 or NZ_CP016211_1_3427563_3426823 or NZ_CP016211_1_5282130_5280631 or NZ_CP016211_1_8035431_8036960 or NZ_CP016211_1_8438867_8440465 or NZ_CP016211_1_9373393_9375018.
- H+ + Hexanoyl-ACP + Malonyl-acyl-carrierprotein- → CO2 + 3-oxooctanoyl-acp + ACP in the cytosol. hexanoyl-[acyl-carrier protein]:malonyl-[acyl-carrier-protein] C-acyltransferase (decarboxylating) (EC 2.3.1.86), encoded by NZ_CP016211_1_13304001_13305551 or NZ_CP016211_1_13551650_13550145 or NZ_CP016211_1_13983376_13982402 or NZ_CP016211_1_3178756_3177104 or NZ_CP016211_1_3443720_3442746 or NZ_CP016211_1_5282130_5280631 or NZ_CP016211_1_5654920_5653655 or NZ_CP016211_1_5961538_5960567 or NZ_CP016211_1_8035431_8036960 or NZ_CP016211_1_8438867_8440465 or NZ_CP016211_1_9373393_9375018.
- NADP + (R)-3-Hydroxyoctanoyl-[acyl-carrier protein] ⇌ H+ + NADPH + 3-oxooctanoyl-acp in the cytosol. (3R)-3-Hydroxyoctanoyl-[acyl-carrier-protein]:NADP+ oxidoreductase (EC 2.3.1.86), encoded by NZ_CP016211_1_13304001_13305551 or NZ_CP016211_1_13551650_13550145 or NZ_CP016211_1_3178756_3177104 or NZ_CP016211_1_3427563_3426823 or NZ_CP016211_1_5282130_5280631 or NZ_CP016211_1_8035431_8036960 or NZ_CP016211_1_8438867_8440465 or NZ_CP016211_1_9373393_9375018.
- H+ + Malonyl-acyl-carrierprotein- + cis-dec-3-enoyl-[acyl-carrier protein] → CO2 + ACP + 3-oxo-cis-dodec-5-enoyl-[acyl-carrier protein] in the cytosol. 3-oxoacyl-[acyl-carrier-protein] synthase (n-C12:1) (EC 2.3.1.179, 2.3.1.41), encoded by NZ_CP016211_1_5654920_5653655.
- H+ + NADPH + 3-oxo-cis-dodec-5-enoyl-[acyl-carrier protein] ⇌ NADP + (R)-3-hydroxy-cis-dodec-5-enoyl-[acyl-carrier protein] in the cytosol. 3-oxoacyl-[acyl-carrier-protein] reductase (n-C12:1) (EC 1.1.1.100), encoded by NZ_CP016211_1_3427563_3426823.
- (R)-3-hydroxy-cis-dodec-5-enoyl-[acyl-carrier protein] → H2O + trans-3-cis-5-dodecenoyl-[acyl-carrier protein] in the cytosol. 3-hydroxyacyl-[acyl-carrier-protein] dehydratase (n-C12:1) (EC 4.2.1.59, 4.2.1.58, 4.2.1.60, 4.2.1.61), no gene assigned.
- H+ + NADH + trans-3-cis-5-dodecenoyl-[acyl-carrier protein] ⇌ NAD + cis-dodec-5-enoyl-[acyl-carrier protein] in the cytosol. enoyl-[acyl-carrier-protein] reductase (NADH) (n-C12:1) (EC 1.3.1.9), no gene assigned.
- H+ + Malonyl-acyl-carrierprotein- + cis-dodec-5-enoyl-[acyl-carrier protein] → CO2 + ACP + 3-oxo-cis-myristol-7-eoyl-[acyl-carrier protein] in the cytosol. 3-oxoacyl-[acyl-carrier-protein] synthase (n-C14:1) (EC 2.3.1.179, 2.3.1.41), encoded by NZ_CP016211_1_5654920_5653655.
- H+ + NADPH + 3-oxo-cis-myristol-7-eoyl-[acyl-carrier protein] ⇌ NADP + (R)-3-hydroxy-cis-myristol-7-eoyl-[acyl-carrier protein] in the cytosol. 3-oxoacyl-[acyl-carrier-protein] reductase (n-C14:1) (EC 1.1.1.100), encoded by NZ_CP016211_1_3427563_3426823.
- (R)-3-hydroxy-cis-myristol-7-eoyl-[acyl-carrier protein] → H2O + trans-3-cis-7-myristoleoyl-[acyl-carrier protein] in the cytosol. 3-hydroxyacyl-[acyl-carrier-protein] dehydratase (n-C14:1) (EC 4.2.1.59, 4.2.1.58, 4.2.1.60, 4.2.1.61), no gene assigned.
- H+ + NADH + trans-3-cis-7-myristoleoyl-[acyl-carrier protein] ⇌ NAD + Tetradecenoyl-ACP in the cytosol. enoyl-[acyl-carrier-protein] reductase (NADH) (n-C14:1) (EC 1.3.1.9), no gene assigned.
- H+ + Malonyl-acyl-carrierprotein- + Tetradecenoyl-ACP → CO2 + ACP + 3-oxo-cis-palm-9-eoyl-[acyl-carrier protein] in the cytosol. 3-oxoacyl-[acyl-carrier-protein] synthase (n-C16:1) (EC 2.3.1.179, 2.3.1.41), encoded by NZ_CP016211_1_5654920_5653655.
- H+ + NADPH + 3-oxo-cis-palm-9-eoyl-[acyl-carrier protein] ⇌ NADP + (R)-3-hydroxy-cis-palm-9-eoyl-[acyl-carrier protein] in the cytosol. 3-oxoacyl-[acyl-carrier-protein] reductase (n-C16:1) (EC 1.1.1.100), encoded by NZ_CP016211_1_3427563_3426823.
- (R)-3-hydroxy-cis-palm-9-eoyl-[acyl-carrier protein] → H2O + trans-3-cis-9-palmitoleoyl-[acyl-carrier protein] in the cytosol. 3-hydroxyacyl-[acyl-carrier-protein] dehydratase (n-C16:1) (EC 4.2.1.59, 4.2.1.58, 4.2.1.60, 4.2.1.61), no gene assigned.
- H+ + NADH + trans-3-cis-9-palmitoleoyl-[acyl-carrier protein] ⇌ NAD + Hexadecenoyl-ACP in the cytosol. enoyl-[acyl-carrier-protein] reductase (NADH) (n-C16:1) (EC 1.3.1.9), no gene assigned.
- H+ + Malonyl-acyl-carrierprotein- + Hexadecenoyl-ACP → CO2 + ACP + 3-oxo-cis-vacc-11-enoyl-[acyl-carrier protein] in the cytosol. 3-oxoacyl-[acyl-carrier-protein] synthase (n-C18:1) (EC 2.3.1.179, 2.3.1.41), encoded by NZ_CP016211_1_5654920_5653655.
- H+ + NADPH + 3-oxo-cis-vacc-11-enoyl-[acyl-carrier protein] ⇌ NADP + (R)-3-hydroxy-cis-vacc-11-enoyl-[acyl-carrier protein] in the cytosol. 3-oxoacyl-[acyl-carrier-protein] reductase (n-C18:1) (EC 1.1.1.100), encoded by NZ_CP016211_1_3427563_3426823.
- (R)-3-hydroxy-cis-vacc-11-enoyl-[acyl-carrier protein] → H2O + trans-3-cis-11-vacceoyl-[acyl-carrier protein] in the cytosol. 3-hydroxyacyl-[acyl-carrier-protein] dehydratase (n-C18:1) (EC 4.2.1.59, 4.2.1.58, 4.2.1.60, 4.2.1.61), no gene assigned.
- H+ + NADH + trans-3-cis-11-vacceoyl-[acyl-carrier protein] ⇌ NAD + Octadecenoyl-ACP in the cytosol. enoyl-[acyl-carrier-protein] reductase (NADH) (n-C18:1) (EC 1.3.1.9), no gene assigned.
- H+ + Malonyl-acyl-carrierprotein- + Palmitoyl-ACP → CO2 + ACP + 3-Oxooctadecanoyl-[acyl-carrier protein] in the cytosol. 3-oxoacyl-[acyl-carrier-protein] synthase (n-C18:0) (EC 2.3.1.179, 2.3.1.41), encoded by NZ_CP016211_1_5654920_5653655.
- H+ + NADPH + 3-Oxooctadecanoyl-[acyl-carrier protein] ⇌ NADP + R-3-Hydroxyoctadecanoyl-acyl-carrierprotein- in the cytosol. 3-oxoacyl-[acyl-carrier-protein] reductase (n-C18:0) (EC 1.1.1.100), encoded by NZ_CP016211_1_3427563_3426823.
- R-3-Hydroxyoctadecanoyl-acyl-carrierprotein- → H2O + trans-octadec-2-enoyl-[acyl-carrier protein] in the cytosol. 3-hydroxyacyl-[acyl-carrier-protein] dehydratase (n-C18:0) (EC 4.2.1.59, 4.2.1.58, 4.2.1.60, 4.2.1.61), no gene assigned.
- 12 H+ + 8 NADPH + 4 Malonyl-acyl-carrierprotein- + Iso-C6:0 ACP → 4 CO2 + 4 H2O + 8 NADP + 4 ACP + Iso-C14:0 ACP in the cytosol. b-ketoacyl synthetase (Iso-C14:0) (EC 2.3.1.179, 2.3.1.41), encoded by NZ_CP016211_1_5654920_5653655.
- 12 H+ + 8 NADPH + 4 Malonyl-acyl-carrierprotein- + Iso-C7:0 ACP → 4 CO2 + 4 H2O + 8 NADP + 4 ACP + iso-C15:0 ACP in the cytosol. b-ketoacyl synthetase (Iso-C15:0) (EC 2.3.1.179, 2.3.1.41), encoded by NZ_CP016211_1_5654920_5653655.
- 15 H+ + 10 NADPH + 5 Malonyl-acyl-carrierprotein- + Fatty Acid (n-C5:0 ACP) → 5 CO2 + 5 H2O + 10 NADP + 5 ACP + pentadecanoyl-ACP (n-C15:0ACP) in the cytosol. b-ketoacyl synthetase (C15:0) (EC 2.3.1.179, 2.3.1.41), encoded by NZ_CP016211_1_5654920_5653655.
- 15 H+ + 10 NADPH + 5 Malonyl-acyl-carrierprotein- + Iso-C6:0 ACP → 5 CO2 + 5 H2O + 10 NADP + 5 ACP + Iso-C16:0 ACP in the cytosol. b-ketoacyl synthetase (Iso-C16:0) (EC 2.3.1.179, 2.3.1.41), encoded by NZ_CP016211_1_5654920_5653655.
- 18 H+ + 12 NADPH + 6 Malonyl-acyl-carrierprotein- + Fatty Acid (n-C5:0 ACP) → 6 CO2 + 6 H2O + 12 NADP + 6 ACP + heptadecanoyl-ACP (n-C17:0ACP) in the cytosol. b-ketoacyl synthetase (C17:0) (EC 2.3.1.179, 2.3.1.41), encoded by NZ_CP016211_1_5654920_5653655.
- (R)-3-Hydroxybutanoyl-[acyl-carrier protein] → H2O + But-2-enoyl-[acyl-carrier protein] in the cytosol. (3R)-3-Hydroxybutanoyl-[acyl-carrier-protein] hydro-lyase (EC 4.2.1.59, 4.2.1.58, 4.2.1.60, 4.2.1.61), no gene assigned.
- H+ + NADH + But-2-enoyl-[acyl-carrier protein] → NAD + Butyryl-ACP in the cytosol. Butyryl-[acyl-carrier protein]:malonyl-CoA C-acyltransferase(decarboxylating, oxoacyl- and enoyl-reducing) (EC 2.3.1.86), encoded by NZ_CP016211_1_13304001_13305551 or NZ_CP016211_1_13551650_13550145 or NZ_CP016211_1_3178756_3177104 or NZ_CP016211_1_5282130_5280631 or NZ_CP016211_1_8035431_8036960 or NZ_CP016211_1_8438867_8440465 or NZ_CP016211_1_9373393_9375018.
- (R)-3-Hydroxyacyl-[acyl-carrier protein] ⇌ H2O + But-2-enoyl-[acyl-carrier protein] in the cytosol. 3-hydroxyacyl-[acyl-carrier-protein] dehydratase (n-C4:0) (EC 4.2.1.59, 4.2.1.58, 4.2.1.60, 4.2.1.61), no gene assigned.
- D-3-Hydroxyhexanoyl-[acp] ⇌ H2O + (2E)-Hexenoyl-[acp] in the cytosol. (3R)-3-Hydroxybutanoyl-[acyl-carrier-protein] hydro-lyase (EC 2.3.1.86), encoded by NZ_CP016211_1_13304001_13305551 or NZ_CP016211_1_13551650_13550145 or NZ_CP016211_1_3178756_3177104 or NZ_CP016211_1_5282130_5280631 or NZ_CP016211_1_8035431_8036960 or NZ_CP016211_1_8438867_8440465 or NZ_CP016211_1_9373393_9375018.
- H+ + NADH + (2E)-Hexenoyl-[acp] → NAD + Hexanoyl-ACP in the cytosol. Hexanoyl-[acyl-carrier protein]:malonyl-CoA C-acyltransferase(decarboxylating, oxoacyl- and enoyl-reducing) (EC 2.3.1.86), encoded by NZ_CP016211_1_13304001_13305551 or NZ_CP016211_1_13551650_13550145 or NZ_CP016211_1_3178756_3177104 or NZ_CP016211_1_5282130_5280631 or NZ_CP016211_1_8035431_8036960 or NZ_CP016211_1_8438867_8440465 or NZ_CP016211_1_9373393_9375018.
- R-3-hydroxypalmitoyl-acyl-carrierprotein- ⇌ H2O + (2E)-Hexadecenoyl-[acp] in the cytosol. (3R)-3-Hydroxypalmitoyl-[acyl-carrier-protein] hydro-lyase (EC 2.3.1.86), encoded by NZ_CP016211_1_13304001_13305551 or NZ_CP016211_1_13551650_13550145 or NZ_CP016211_1_3178756_3177104 or NZ_CP016211_1_5282130_5280631 or NZ_CP016211_1_8035431_8036960 or NZ_CP016211_1_8438867_8440465 or NZ_CP016211_1_9373393_9375018.
- H+ + NADH + (2E)-Hexadecenoyl-[acp] → NAD + hexadecanoyl-acp in the cytosol. Hexadecanoyl-[acyl-carrier protein]:malonyl-CoA C-acyltransferase(decarboxylating, oxoacyl- and enoyl-reducing) (EC 2.3.1.86), encoded by NZ_CP016211_1_13304001_13305551 or NZ_CP016211_1_13551650_13550145 or NZ_CP016211_1_3178756_3177104 or NZ_CP016211_1_5282130_5280631 or NZ_CP016211_1_8035431_8036960 or NZ_CP016211_1_8438867_8440465 or NZ_CP016211_1_9373393_9375018.
- H+ + NADH + (2E)-Hexadecenoyl-[acp] → NAD + Palmitoyl-ACP in the cytosol. trans hexadecenoyl-[acp] reductase (EC 1.3.1.9), no gene assigned.
- (R)-3-Hydroxyoctanoyl-[acyl-carrier protein] → H2O + (2E)-Octenoyl-[acp] in the cytosol. (3R)-3-Hydroxybutanoyl-[acyl-carrier-protein] hydro-lyase (EC 2.3.1.86), encoded by NZ_CP016211_1_13304001_13305551 or NZ_CP016211_1_13551650_13550145 or NZ_CP016211_1_3178756_3177104 or NZ_CP016211_1_5282130_5280631 or NZ_CP016211_1_8035431_8036960 or NZ_CP016211_1_8438867_8440465 or NZ_CP016211_1_9373393_9375018.
- H+ + NADH + (2E)-Octenoyl-[acp] → NAD + Octanoyl-ACP in the cytosol. Octanoyl-[acyl-carrier protein]:malonyl-CoA C-acyltransferase(decarboxylating, oxoacyl- and enoyl-reducing) (EC 2.3.1.86), encoded by NZ_CP016211_1_13304001_13305551 or NZ_CP016211_1_13551650_13550145 or NZ_CP016211_1_3178756_3177104 or NZ_CP016211_1_5282130_5280631 or NZ_CP016211_1_8035431_8036960 or NZ_CP016211_1_8438867_8440465 or NZ_CP016211_1_9373393_9375018.
- HMA ⇌ H2O + (2E)-Tetradecenoyl-[acp] in the cytosol. (3R)-3-Hydroxypalmitoyl-[acyl-carrier-protein] hydro-lyase (EC 2.3.1.86), encoded by NZ_CP016211_1_13304001_13305551 or NZ_CP016211_1_13551650_13550145 or NZ_CP016211_1_3178756_3177104 or NZ_CP016211_1_5282130_5280631 or NZ_CP016211_1_8035431_8036960 or NZ_CP016211_1_8438867_8440465 or NZ_CP016211_1_9373393_9375018.
- H+ + NADH + (2E)-Tetradecenoyl-[acp] → NAD + Myristoyl-ACP in the cytosol. Tetradecanoyl-[acyl-carrier protein]:malonyl-CoA C-acyltransferase(decarboxylating, oxoacyl- and enoyl-reducing) (EC 2.3.1.86), encoded by NZ_CP016211_1_13304001_13305551 or NZ_CP016211_1_13551650_13550145 or NZ_CP016211_1_3178756_3177104 or NZ_CP016211_1_5282130_5280631 or NZ_CP016211_1_8035431_8036960 or NZ_CP016211_1_8438867_8440465 or NZ_CP016211_1_9373393_9375018.
- H+ + NADH + trans-2,3-Dehydroacyl-[acyl-carrier protein] → NAD + Acyl-[acyl-carrier protein] in the cytosol. acyl-[acyl-carrier-protein]:NAD+ oxidoreductase (EC 1.3.1.9), no gene assigned.
- S-Adenosyl-L-methionine + Phospholipid olefinic fatty acid → H+ + S-Adenosyl-homocysteine + Phospholipid cyclopropane fatty acid in the cytosol. S-Adenosyl-L-methionine:unsaturated-phospholipid methyltransferase (cyclizing) (EC 2.1.1.79), encoded by NZ_CP016211_1_10242767_10243945.
- R-3-hydroxypalmitoyl-acyl-carrierprotein- ⇌ H2O + 2-Hexadecenoyl-[acyl-carrier protein] in the cytosol. (3R)-3-Hydroxypalmitoyl-[acyl-carrier protein] hydro-lyase (EC 4.2.1.59, 4.2.1.58, 4.2.1.60, 4.2.1.61), no gene assigned.
- H+ + NADH + (2E)-Octadecenoyl-[acp] → NAD + Stearoyl-[acyl-carrier protein] in the cytosol. rxn07579 (EC 1.3.1.9), no gene assigned.
- 2 S-Adenosyl-L-methionine + phosphatidylethanolamine dihexadec-9enoyl → 3 H+ + 2 S-Adenosyl-homocysteine + cyclopropane phosphatidylethanolamine dihexadec-9,10-cyclo-anoyl in the cytosol. cyclopropane fatty acid synthase (Phosphatidylethanolamine, n-C16:0) (EC 2.1.1.79), encoded by NZ_CP016211_1_10242767_10243945.
- 2 S-Adenosyl-L-methionine + Phosphatidylglycerol dihexadec-9-enoyl → 2 H+ + 2 S-Adenosyl-homocysteine + cyclopropane phosphatidylglycerol dihexadec-9,10-cyclo-anoyl in the cytosol. cyclopropane fatty acid synthase (Phosphatidylglycerol, n-C16:0) (EC 2.1.1.79), encoded by NZ_CP016211_1_10242767_10243945.
- 2 S-Adenosyl-L-methionine + phosphatidylethanolamine dioctadec-11-enoyl → 3 H+ + 2 S-Adenosyl-homocysteine + cyclopropane phosphatidylethanolamine dioctadec-11,12-cyclo-anoyl in the cytosol. cyclopropane fatty acid synthase (Phosphatidylethanolamine, n-C18:0) (EC 2.1.1.79), encoded by NZ_CP016211_1_10242767_10243945.
- 2 S-Adenosyl-L-methionine + Phosphatidylglycerol dioctadec-11-enoyl → 2 H+ + 2 S-Adenosyl-homocysteine + cyclopropane phosphatidylglycerol dioctadec-11,12-cyclo-anoyl in the cytosol. cyclopropane fatty acid synthase (Phosphatidylglycerol, n-C18:0) (EC 2.1.1.79), encoded by NZ_CP016211_1_10242767_10243945.
- 4 H+ + ATP + H2CO3 + Butyryl-CoA → ADP + Phosphate + Ethylmalonyl-CoA in the cytosol. butanoyl-CoA:carbon-dioxide ligase (ADP-forming) (EC 6.4.1.3), encoded by NZ_CP016211_1_14590056_14588518 or NZ_CP016211_1_15134941_15133583 or NZ_CP016211_1_2610312_2608828 or NZ_CP016211_1_9509500_9507977.